Glycerol degradation via glycerol kinase pathway in Sistotremastrum suecicum HHB10207 ss-3

Class: Polyol metabolism. Proteins placed by automatic annotation (unreviewed entries).

Other members. Genes: SISSUDRAFT_987250 (A0A166CRW2)
